5-phospho-alpha-D-ribose 1-diphosphate biosynthesis in Adlercreutzia rubneri

Class: Metabolic intermediate biosynthesis. Proteins placed by automatic annotation (unreviewed entries).

Sub-pathway: 5-phospho-alpha-D-ribose 1-diphosphate from D-ribose 5-phosphate (route I)
Step 1 of 1: ribose-phosphate diphosphokinase (EC 2.7.6.1). Genes: prs (GO707_04855, A0A3E2EG01)
  D-ribose 5-phosphate + ATP = 5-phospho-alpha-D-ribose 1-diphosphate + AMP + H(+) [RHEA:15609]
